Organism: Chlamydomonas reinhardtii
Source: MapMan bin assignment (PLAZA 5.0)

Component (1):
CHLRE_16g687500v5

Component Arp3 (1):
CHLRE_16g676050v5

Component ArpC1 (1):
- CHLRE_16g648100v5 (uncharacterized protein)

Component ArpC2 (1):
- CHLRE_17g747197v5 (uncharacterized protein)

Component ArpC3 (1):
CHLRE_09g397950v5

Component ArpC4 (1):
- CHLRE_06g260800v5 (uncharacterized protein)

MapMan bin: Cytoskeleton organisation > microfilament network > actin polymerisation > Arp2/3 actin polymerization initiation complex
Identifier: 20.2.2.1
Parent bin: Cytoskeleton organisation > microfilament network > actin polymerisation
Child terms with annotated genes: Cytoskeleton organisation > microfilament network > actin polymerisation > Arp2/3 actin polymerization initiation complex > component Arp2 (1); Cytoskeleton organisation > microfilament network > actin polymerisation > Arp2/3 actin polymerization initiation complex > component Arp3 (1); Cytoskeleton organisation > microfilament network > actin polymerisation > Arp2/3 actin polymerization initiation complex > component ArpC1 (1); Cytoskeleton organisation > microfilament network > actin polymerisation > Arp2/3 actin polymerization initiation complex > component ArpC2 (1); Cytoskeleton organisation > microfilament network > actin polymerisation > Arp2/3 actin polymerization initiation complex > component ArpC3 (1); Cytoskeleton organisation > microfilament network > actin polymerisation > Arp2/3 actin polymerization initiation complex > component ArpC4 (1)
